# Glycosaminoglycan biosynthesis - heparan sulfate / heparin - Kryptolebias marmoratus (mangrove rivulus)
KEGG pathway kmr00534
Organism: Kryptolebias marmoratus (mangrove rivulus) (Eukaryotes > Animals > Fishes > other Teleostei)
Genes are placed on KEGG's reference pathway by orthology. The organism may not use every step.
Class: Metabolism > Glycan biosynthesis and metabolism

Heparan sulfate (HS) and heparin (Hep) are glycosaminoglycans with repeating disaccharide units that consist of alternating residues of alpha-D-glucosamine (GlcN) and uronic acid, the latter being either beta-D-glucuronic acid (GlcA) or alpha-L-iduronic acid (IdoA). In these sugar residues, sulfation modification may be performed at various positions. Structural studies show that Hep possesses a higher degree of sulfation than HS. The biosynthesis of HS/Hep occurs with the addition of the first GlcNAc residue by EXTL3 glycosyltransferase after completion of tetrasaccharide linkage region attached to serine residue of a core protein. The chain polymeraization is then catalyzed by EXT1 and EXT2 transferases. As the chain polymerizes, HS/Hep undergoes a series of modification reactions including N-deacetylation, N-sulfation, epimerization, and subsequently O-sulfation. As final products of biosynthesis, HS is present in the form of hepran sulfate proteoglycan (HSPG) whereas Hep exists as a sugar chain without a core protein. The proteoglycan families with HS, as well as CS (chondroitin sulfate), DS (dermatan sulfate), and KS (keratan sulfate), are composed of two main types depending on the subcellular locations: cell membrane and extracellular matrix. HS/Hep has been shown to bind to a variety of molecules, such as growth factors, chemokines, morphogens, and extracellular matrix components.

Glycosaminoglycan biosynthesis, linkage tetrasaccharide (module M00057, complete in this genome)
(1) [Protein]-L-serine => (Xyl)1 (Ser)1. UDP-D-xylose + [Protein]-L-serine <=> UDP + G00154 (R05925, EC 2.4.2.26). Catalysed by protein xylosyltransferase: xylt1 (108236328), xylt2 (108242925), 108249138.
(2) (Xyl)1 (Ser)1 => (Gal)1 (Xyl)1 (Ser)1. UDP-D-galactose + G00154 <=> UDP + G00155 (R05926, EC 2.4.1.133). Catalysed by xylosylprotein 4-beta-galactosyltransferase: b4galt7 (108249984).
(3) (Gal)1 (Xyl)1 (Ser)1 => (Gal)2 (Xyl)1 (Ser)1. UDP-D-galactose + G00155 <=> UDP + G00156 (R05927, EC 2.4.1.134). Catalysed by galactosylxylosylprotein 3-beta-galactosyltransferase: b3galt6 (108246845).
(4) (Gal)2 (Xyl)1 (Ser)1 => (Gal)2 (GlcA)1 (Xyl)1 (Ser)1. UDP-D-glucuronate + G00156 <=> UDP + G00157 (R05928, EC 2.4.1.135). Catalysed by galactosylgalactosylxylosylprotein 3-beta-glucuronosyltransferase 3: b3gat3 (108242856).

Glycosaminoglycan biosynthesis, heparan sulfate backbone (module M00059, complete in this genome)
(1) (Gal)2 (GlcA)1 (Xyl)1 (Ser)1 => (Gal)2 (GlcA)1 (GlcNAc)1 (Xyl)1 (Ser)1. UDP-N-acetyl-D-glucosamine + G00157 <=> UDP + G00162 (R05930, EC 2.4.1.223). Catalysed by alpha-1,4-N-acetylglucosaminyltransferase EXTL2: extl2 (108239591); alpha-1,4-N-acetylglucosaminyltransferase EXTL3: extl3 (108233500).
(2) (Gal)2 (GlcA)1 (GlcNAc)1 (Xyl)1 (Ser)1 => (Gal)2 (GlcA)2 (GlcNAc)1 (Xyl)1 (Ser)1. UDP-D-glucuronate + G00162 <=> UDP + G00163 (R05935, EC 2.4.1.225). Catalysed by glucuronyl/N-acetylglucosaminyl transferase EXT1: 108232308, ext1b (108243943), 108244864, ext1c (108250176); glucuronyl/N-acetylglucosaminyl transferase EXT2: ext2 (108228674).
(3) (Gal)2 (GlcA)2 (GlcNAc)1 (Xyl)1 (Ser)1 => (Gal)2 (GlcA)2 (GlcNAc)2 (Xyl)1 (Ser)1. UDP-N-acetyl-D-glucosamine + G00163 <=> UDP + G00164 (R05936, EC 2.4.1.224). Catalysed by alpha-1,4-N-acetylglucosaminyltransferase EXTL3: extl3.

Further reactions
G00164 + UDP-D-glucuronate <=> G00165 + UDP (R10138, EC 2.4.1.225). Catalysed by glucuronyl/N-acetylglucosaminyl transferase EXT1: 108232308, ext1b, 108244864, ext1c; glucuronyl/N-acetylglucosaminyl transferase EXT2: ext2.
G00165 + UDP-N-acetyl-D-glucosamine <=> G13062 + UDP (R10139, EC 2.4.1.224). Catalysed by glucuronyl/N-acetylglucosaminyl transferase EXT1: 108232308, ext1b, 108244864, ext1c; glucuronyl/N-acetylglucosaminyl transferase EXT2: ext2.

Other genes on the map
hs3st1 (108231121): heparan sulfate glucosamine 3-O-sulfotransferase 1 [K01024; EC 2.8.2.23]
hs3st1l2 (108242749): heparan sulfate (glucosamine) 3-O-sulfotransferase 1-like 2 [K01024; EC 2.8.2.23]
hs3st1l1 (108246557): heparan sulfate (glucosamine) 3-O-sulfotransferase 1-like1 [K01024; EC 2.8.2.23]
glceb (108234798): D-glucuronyl C5-epimerase B isoform X1 [K01793; EC 5.1.3.17]
hs2st1b (108241189): heparan sulfate 2-O-sulfotransferase HS2ST1 [K02513; EC 2.8.2.-]
hs2st1a (108244483): heparan sulfate 2-O-sulfotransferase HS2ST1 [K02513; EC 2.8.2.-]
hs6st1a (108236315): heparan sulfate 6-O-sulfotransferase HS6ST1 [K02514; EC 2.8.2.-]
108240546: bifunctional heparan sulfate N-deacetylase/N-sulfotransferase 1 [K02576; EC 3.5.1.-, 2.8.2.8]
108244821: bifunctional heparan sulfate N-deacetylase/N-sulfotransferase 2 [K02577; EC 3.5.1.-, 2.8.2.8]
ndst3 (108231620): bifunctional heparan sulfate N-deacetylase/N-sulfotransferase 4 [K02579; EC 3.5.1.-, 2.8.2.8]
108237133: heparan sulfate glucosamine 3-O-sulfotransferase 2 [K07808; EC 2.8.2.29]
hs3st2 (108243701): heparan sulfate glucosamine 3-O-sulfotransferase 2 [K07808; EC 2.8.2.29]
hs3st3l (108235828): heparan sulfate (glucosamine) 3-O-sulfotransferase 3-like [K07809; EC 2.8.2.30]
hs3st3b1a (108241265): heparan sulfate glucosamine 3-O-sulfotransferase 3B1a [K07809; EC 2.8.2.30]
si:ch211-216b21.2 (108246656): heparan sulfate glucosamine 3-O-sulfotransferase 3A1 [K07809; EC 2.8.2.30]
hs3st3b1b (108248841): LOW QUALITY PROTEIN: heparan sulfate glucosamine 3-O-sulfotransferase 3B1b [K07809; EC 2.8.2.30]
hs6st2 (108231188): heparan sulfate 6-O-sulfotransferase HS6ST2 [K08102; EC 2.8.2.-]
hs6st3b (108239732): heparan sulfate 6-O-sulfotransferase HS6ST3 [K08103; EC 2.8.2.-]
108245697: heparan sulfate 6-O-sulfotransferase HS6ST3 [K08103; EC 2.8.2.-]
108228841: heparan sulfate glucosamine 3-O-sulfotransferase 5 [K08104; EC 2.8.2.23]

Modules complete in this genome
Glycosaminoglycan biosynthesis, linkage tetrasaccharide (M00057)
Glycosaminoglycan biosynthesis, heparan sulfate backbone (M00059)
